Polypeptide chain elongation in Prevotella brunnea

Class: Protein biosynthesis. Proteins placed by automatic annotation (unreviewed entries).

Other members. Genes: efp (ETF27_02950, A0A5C8GL26)
